AGORA2 Plesiomonas shigelloides GN7: Glycerophospholipid metabolism (part 2 of 2)
Organism: Plesiomonas shigelloides GN7
189 reactions and 25 genes.
Reactions are grouped by the subsystem they have in other AGORA2 strains.

reaction | equation | compartment | EC | gene rule | PMID
anteisoheptadecanoyl-Phosphatidylglycerophosphate phosphohydrolase | H2O + Phosphatidylglycerophosphate (14-methyl-hexadecanoyl, anteiso-C17) → Phosphatidylglycerol (14-methyl-hexadecanoyl, anteiso-C17) + phosphate | cytoplasm | 3.1.3.27 | Plesiomonas_shigelloides_GN7__.RAST.CDS.391 | -
anteisoheptadecanoyl-CDPdiacylglycerol-serine O-phosphatidyltransferase | CDP-1,2-dianteisoheptadecanoylglycerol (14-methyl-hexadecanoyl, anteiso-C17) + L-serine → CMP + H+ + Phosphatidylserine (14-methyl-hexadecanoyl, anteiso-C17) | cytoplasm | 2.7.8.8 | Plesiomonas_shigelloides_GN7__.RAST.CDS.1225 | -
anteisoheptadecanoyl-phosphatidylserine decarboxylase | H+ + Phosphatidylserine (14-methyl-hexadecanoyl, anteiso-C17) → CO2 + Phosphatidylethanolamine (14-methyl-hexadecanoyl, anteiso-C17) | cytoplasm | 4.1.1.65 | Plesiomonas_shigelloides_GN7__.RAST.CDS.2821 or Plesiomonas_shigelloides_GN7__.RAST.CDS.786 | -
isotetradecanoyl-glycerol-3-phosphate O-acyltransferase | Glycerol 3-phosphate + H+ + fa1coa,Iso-C14:0 CoA Isotetradecanoyl-CoA → 1-isotetradecanoyl-sn-glycerol 3-phosphate (12-methyl-tridecanoyl, iso-C14) + CoA | cytoplasm | 2.3.1.15 | Plesiomonas_shigelloides_GN7__.RAST.CDS.1321 or (Plesiomonas_shigelloides_GN7__.RAST.CDS.2326 and Plesiomonas_shigelloides_GN7__.RAST.CDS.1275) | -
isotetradecanoyl-1-acylglycerol-3-phosphate O-acyltransferase | 1-isotetradecanoyl-sn-glycerol 3-phosphate (12-methyl-tridecanoyl, iso-C14) + fa1coa,Iso-C14:0 CoA Isotetradecanoyl-CoA → CoA + H+ + 1,2-diisotetradecanoyl-sn-glycerol 3-phosphate (12-methyl-tridecanoyl, iso-C14) | cytoplasm | 2.3.1.51 | Plesiomonas_shigelloides_GN7__.RAST.CDS.1254 | -
isotetradecanoyl-phosphatidate cytidylyltransferase | CTP + H+ + 1,2-diisotetradecanoyl-sn-glycerol 3-phosphate (12-methyl-tridecanoyl, iso-C14) → CDP-1,2-diisotetradecanoylglycerol (12-methyl-tridecanoyl, iso-C14) + Diphosphate | cytoplasm | 2.7.7.41 | Plesiomonas_shigelloides_GN7__.RAST.CDS.1085 | -
isotetradecanoyl-CDPdiacylglycerolsn-glycerol-3-phosphate 3-phosphatidyltransferase | CDP-1,2-diisotetradecanoylglycerol (12-methyl-tridecanoyl, iso-C14) + Glycerol 3-phosphate → CMP + H+ + Phosphatidylglycerophosphate (12-methyltridecanoyl, iso-C14) | cytoplasm | 2.7.8.5 | Plesiomonas_shigelloides_GN7__.RAST.CDS.1820 | -
isotetradecanoyl-Phosphatidylglycerophosphate phosphohydrolase | H2O + Phosphatidylglycerophosphate (12-methyltridecanoyl, iso-C14) → Phosphatidylglycerol (12-methyltridecanoyl, iso-C14) + phosphate | cytoplasm | 3.1.3.27 | Plesiomonas_shigelloides_GN7__.RAST.CDS.391 | -
isotetradecanoyl-CDPdiacylglycerol-serine O-phosphatidyltransferase | CDP-1,2-diisotetradecanoylglycerol (12-methyl-tridecanoyl, iso-C14) + L-serine → CMP + H+ + Phosphatidylserine (12-methyl-tridecanoyl, iso-C14) | cytoplasm | 2.7.8.8 | Plesiomonas_shigelloides_GN7__.RAST.CDS.1225 | -
isotetradecanoyl-phosphatidylserine decarboxylase | H+ + Phosphatidylserine (12-methyl-tridecanoyl, iso-C14) → CO2 + Phosphatidylethanolamine (12-methyl-tridecanoyl, iso-C14) | cytoplasm | 4.1.1.65 | Plesiomonas_shigelloides_GN7__.RAST.CDS.2821 or Plesiomonas_shigelloides_GN7__.RAST.CDS.786 | -
isopentadecanoyl-glycerol-3-phosphate O-acyltransferase | Glycerol 3-phosphate + H+ + fa3coa,Iso-C15:0 CoA Isopentadecanoyl-CoA → 1-isopentadecanoyl-sn-glycerol 3-phosphate (13-methyl-tetradecanoyl, iso-C15) + CoA | cytoplasm | 2.3.1.15 | Plesiomonas_shigelloides_GN7__.RAST.CDS.1321 or (Plesiomonas_shigelloides_GN7__.RAST.CDS.1275 and Plesiomonas_shigelloides_GN7__.RAST.CDS.2326) | -
isopentadecanoyl-1-acylglycerol-3-phosphate O-acyltransferase | 1-isopentadecanoyl-sn-glycerol 3-phosphate (13-methyl-tetradecanoyl, iso-C15) + fa3coa,Iso-C15:0 CoA Isopentadecanoyl-CoA → CoA + H+ + 1,2-diisopentadecanoyl-sn-glycerol 3-phosphate (13-methyl-tetradecanoyl, iso-C15) | cytoplasm | 2.3.1.51 | Plesiomonas_shigelloides_GN7__.RAST.CDS.1254 | -
isopentadecanoyl-phosphatidate cytidylyltransferase | CTP + H+ + 1,2-diisopentadecanoyl-sn-glycerol 3-phosphate (13-methyl-tetradecanoyl, iso-C15) → CDP-1,2-diisopentadecanoylglycerol (13-methyl-tetradecanoyl, iso-C15) + Diphosphate | cytoplasm | 2.7.7.41 | Plesiomonas_shigelloides_GN7__.RAST.CDS.1085 | -
isopentadecanoyl-CDPdiacylglycerolsn-glycerol-3-phosphate 3-phosphatidyltransferase | CDP-1,2-diisopentadecanoylglycerol (13-methyl-tetradecanoyl, iso-C15) + Glycerol 3-phosphate → CMP + H+ + Phosphatidylglycerophosphate (13-methyltetradecanoyl, iso-C15) | cytoplasm | 2.7.8.5 | Plesiomonas_shigelloides_GN7__.RAST.CDS.1820 | -
isopentadecanoyl-Phosphatidylglycerophosphate phosphohydrolase | H2O + Phosphatidylglycerophosphate (13-methyltetradecanoyl, iso-C15) → Phosphatidylglycerol (13-methyltetradecanoyl, iso-C15) + phosphate | cytoplasm | 3.1.3.27 | Plesiomonas_shigelloides_GN7__.RAST.CDS.391 | -
isopentadecanoyl-CDPdiacylglycerol-serine O-phosphatidyltransferase | CDP-1,2-diisopentadecanoylglycerol (13-methyl-tetradecanoyl, iso-C15) + L-serine → CMP + H+ + Phosphatidylserine (13-methyl-tetradecanoyl, iso-C15) | cytoplasm | 2.7.8.8 | Plesiomonas_shigelloides_GN7__.RAST.CDS.1225 | -
isopentadecanoyl-phosphatidylserine decarboxylase | H+ + Phosphatidylserine (13-methyl-tetradecanoyl, iso-C15) → CO2 + Phosphatidylethanolamine (13-methyl-tetradecanoyl, iso-C15) | cytoplasm | 4.1.1.65 | Plesiomonas_shigelloides_GN7__.RAST.CDS.2821 or Plesiomonas_shigelloides_GN7__.RAST.CDS.786 | -
isohexadecanoyl-glycerol-3-phosphate O-acyltransferase | Glycerol 3-phosphate + H+ + fa6coa,Iso-C16:0 CoA Isohexadecanoyl-CoA → 1-isohexadecanoyl-sn-glycerol 3-phosphate (14-methyl-pentadecanoyl, iso-C16) + CoA | cytoplasm | 2.3.1.15 | Plesiomonas_shigelloides_GN7__.RAST.CDS.1321 or (Plesiomonas_shigelloides_GN7__.RAST.CDS.2326 and Plesiomonas_shigelloides_GN7__.RAST.CDS.1275) | -
isohexadecanoyl-1-acylglycerol-3-phosphate O-acyltransferase | 1-isohexadecanoyl-sn-glycerol 3-phosphate (14-methyl-pentadecanoyl, iso-C16) + fa6coa,Iso-C16:0 CoA Isohexadecanoyl-CoA → CoA + H+ + 1,2-diisohexadecanoyl-sn-glycerol 3-phosphate (14-methyl-pentadecanoyl, iso-C16) | cytoplasm | 2.3.1.51 | Plesiomonas_shigelloides_GN7__.RAST.CDS.1254 | -
isohexadecanoyl-phosphatidate cytidylyltransferase | CTP + H+ + 1,2-diisohexadecanoyl-sn-glycerol 3-phosphate (14-methyl-pentadecanoyl, iso-C16) → CDP-1,2-diisohexadecanoylglycerol (14-methyl-pentadecanoyl, iso-C16) + Diphosphate | cytoplasm | 2.7.7.41 | Plesiomonas_shigelloides_GN7__.RAST.CDS.1085 | -
isohexadecanoyl-CDPdiacylglycerolsn-glycerol-3-phosphate 3-phosphatidyltransferase | CDP-1,2-diisohexadecanoylglycerol (14-methyl-pentadecanoyl, iso-C16) + Glycerol 3-phosphate → CMP + H+ + Phosphatidylglycerophosphate (14-methylpentadecanoyl, iso-C16) | cytoplasm | 2.7.8.5 | Plesiomonas_shigelloides_GN7__.RAST.CDS.1820 | -
isohexadecanoyl-Phosphatidylglycerophosphate phosphohydrolase | H2O + Phosphatidylglycerophosphate (14-methylpentadecanoyl, iso-C16) → Phosphatidylglycerol (14-methylpentadecanoyl, iso-C16) + phosphate | cytoplasm | 3.1.3.27 | Plesiomonas_shigelloides_GN7__.RAST.CDS.391 | -
isohexadecanoyl-CDPdiacylglycerol-serine O-phosphatidyltransferase | CDP-1,2-diisohexadecanoylglycerol (14-methyl-pentadecanoyl, iso-C16) + L-serine → CMP + H+ + Phosphatidylserine (14-methyl-pentadecanoyl, iso-C16) | cytoplasm | 2.7.8.8 | Plesiomonas_shigelloides_GN7__.RAST.CDS.1225 | -
isohexadecanoyl-phosphatidylserine decarboxylase | H+ + Phosphatidylserine (14-methyl-pentadecanoyl, iso-C16) → CO2 + Phosphatidylethanolamine (14-methyl-pentadecanoyl, iso-C16) | cytoplasm | 4.1.1.65 | Plesiomonas_shigelloides_GN7__.RAST.CDS.786 or Plesiomonas_shigelloides_GN7__.RAST.CDS.2821 | -
isoheptadecanoyl-glycerol-3-phosphate O-acyltransferase | Glycerol 3-phosphate + fa11coa, Iso-C17:0 CoA Isoheptadecanoyl-CoA → 1-isoheptadecanoyl-sn-glycerol 3-phosphate (15-methyl-hexadecanoyl, iso-C17) + CoA | cytoplasm | 2.3.1.15 | Plesiomonas_shigelloides_GN7__.RAST.CDS.1321 or (Plesiomonas_shigelloides_GN7__.RAST.CDS.2326 and Plesiomonas_shigelloides_GN7__.RAST.CDS.1275) | -
isoheptadecanoyl-1-acylglycerol-3-phosphate O-acyltransferase | 1-isoheptadecanoyl-sn-glycerol 3-phosphate (15-methyl-hexadecanoyl, iso-C17) + fa11coa, Iso-C17:0 CoA Isoheptadecanoyl-CoA → CoA + 1,2-diisoheptadecanoyl-sn-glycerol 3-phosphate (15-methyl-hexadecanoyl, iso-C17) | cytoplasm | 2.3.1.51 | Plesiomonas_shigelloides_GN7__.RAST.CDS.1254 | -
isoheptadecanoyl-phosphatidate cytidylyltransferase | CTP + H+ + 1,2-diisoheptadecanoyl-sn-glycerol 3-phosphate (15-methyl-hexadecanoyl, iso-C17) → CDP-1,2-diisoheptadecanoylglycerol (15-methyl-hexadecanoyl, iso-C17) + Diphosphate | cytoplasm | 2.7.7.41 | Plesiomonas_shigelloides_GN7__.RAST.CDS.1085 | -
isoheptadecanoyl-CDPdiacylglycerolsn-glycerol-3-phosphate 3-phosphatidyltransferase | CDP-1,2-diisoheptadecanoylglycerol (15-methyl-hexadecanoyl, iso-C17) + Glycerol 3-phosphate → CMP + H+ + Phosphatidylglycerophosphate (15-methyl-hexadecanoyl, iso-C17) | cytoplasm | 2.7.8.5 | Plesiomonas_shigelloides_GN7__.RAST.CDS.1820 | -
isoheptadecanoyl-Phosphatidylglycerophosphate phosphohydrolase | H2O + Phosphatidylglycerophosphate (15-methyl-hexadecanoyl, iso-C17) → Phosphatidylglycerol (15-methyl-hexadecanoyl, iso-C17) + phosphate | cytoplasm | 3.1.3.27 | Plesiomonas_shigelloides_GN7__.RAST.CDS.391 | -
isoheptadecanoyl-CDPdiacylglycerol-serine O-phosphatidyltransferase | CDP-1,2-diisoheptadecanoylglycerol (15-methyl-hexadecanoyl, iso-C17) + L-serine → CMP + H+ + Phosphatidylserine (15-methyl-hexadecanoyl, iso-C17) | cytoplasm | 2.7.8.8 | Plesiomonas_shigelloides_GN7__.RAST.CDS.1225 | -
isoheptadecanoyl-phosphatidylserine decarboxylase | H+ + Phosphatidylserine (15-methyl-hexadecanoyl, iso-C17) → CO2 + Phosphatidylethanolamine (15-methyl-hexadecanoyl, iso-C17) | cytoplasm | 4.1.1.65 | Plesiomonas_shigelloides_GN7__.RAST.CDS.2821 or Plesiomonas_shigelloides_GN7__.RAST.CDS.786 | -
glycerol-3-phosphate cytidylyltransferase | CTP + Glycerol 3-phosphate + H+ → CDPglycerol + Diphosphate | cytoplasm | 2.7.7.39 | Plesiomonas_shigelloides_GN7__.RAST.CDS.2466 | -
Glycerol-3-Phosphate Dehydrogenase (NAD) | Glycerol 3-phosphate + NAD+ ⇌ Dihydroxyacetone phosphate + H+ + NADH | cytoplasm | 1.1.1.94 | Plesiomonas_shigelloides_GN7__.RAST.CDS.1504 | -
Alkaline Phosphatase | Dihydroxyacetone phosphate + H2O → glycerone + phosphate | cytoplasm | 3.1.3.1 | Plesiomonas_shigelloides_GN7__.RAST.CDS.70 | -
glycerol-3-phosphate dehydrogenase (NADP) | Glycerol 3-phosphate + NADP+ → Dihydroxyacetone phosphate + H+ + NADPH | cytoplasm | 1.1.1.94 | Plesiomonas_shigelloides_GN7__.RAST.CDS.1504 | -
glycerol-3-phosphate dehydrogenase (ubiquinone-8) | Glycerol 3-phosphate + Ubiquinone-8 → Dihydroxyacetone phosphate + Ubiquinol-8 | cytoplasm | 1.1.99.5 | Plesiomonas_shigelloides_GN7__.RAST.CDS.1317 or (Plesiomonas_shigelloides_GN7__.RAST.CDS.2617 and Plesiomonas_shigelloides_GN7__.RAST.CDS.2616) | -
glycerol-3-phosphate dehydrogenase (menaquinone-8) | Glycerol 3-phosphate + Menaquinone 8 → Dihydroxyacetone phosphate + Menaquinol 8 | cytoplasm | 1.1.99.5 | Plesiomonas_shigelloides_GN7__.RAST.CDS.1317 or (Plesiomonas_shigelloides_GN7__.RAST.CDS.2616 and Plesiomonas_shigelloides_GN7__.RAST.CDS.2617) | -
glycerol-3-phosphate dehydrogenase (demethylmenaquinone-8) | 2-Demethylmenaquinone 8 + Glycerol 3-phosphate → 2-Demethylmenaquinol 8 + Dihydroxyacetone phosphate | cytoplasm | 1.1.99.5 | Plesiomonas_shigelloides_GN7__.RAST.CDS.1317 or (Plesiomonas_shigelloides_GN7__.RAST.CDS.2616 and Plesiomonas_shigelloides_GN7__.RAST.CDS.2617) | -
glycerol 3 phosphate dehydrogenase FAD irreversible | FAD + Glycerol 3-phosphate → Dihydroxyacetone phosphate + FADH2 | cytoplasm | - | Plesiomonas_shigelloides_GN7__.RAST.CDS.2616 or Plesiomonas_shigelloides_GN7__.RAST.CDS.1317 or Plesiomonas_shigelloides_GN7__.RAST.CDS.2617 | -
Phosphatidylserine syntase (n-C14:0) | CDP-1,2-ditetradecanoylglycerol + L-serine → CMP + H+ + phosphatidylserine (ditetradecanoyl, n-C14:0) | cytoplasm | 2.7.8.8 | Plesiomonas_shigelloides_GN7__.RAST.CDS.1225 | -
Phosphatidylserine decarboxylase (n-C14:0) | H+ + phosphatidylserine (ditetradecanoyl, n-C14:0) → CO2 + phosphatidylethanolamine (ditetradecanoyl, n-C14:0) | cytoplasm | 4.1.1.65 | Plesiomonas_shigelloides_GN7__.RAST.CDS.786 or Plesiomonas_shigelloides_GN7__.RAST.CDS.2821 | -
diacylglycerol kinase (n-C12:0) | 1,2-Diacyl-sn-glycerol (didodecanoyl, n-C12:0) + ATP → ADP + H+ + 1,2-didodecanoyl-sn-glycerol 3-phosphate | cytoplasm | 2.7.1.107 | Plesiomonas_shigelloides_GN7__.RAST.CDS.1322 | -
diacylglycerol kinase (n-C14:0) | 1,2-Diacyl-sn-glycerol (ditetradecanoyl, n-C14:0) + ATP → ADP + H+ + 1,2-ditetradecanoyl-sn-glycerol 3-phosphate | cytoplasm | 2.7.1.107 | Plesiomonas_shigelloides_GN7__.RAST.CDS.1322 | -
diacylglycerol kinase (n-C14:1) | 1,2-Diacyl-sn-glycerol (ditetradec-7-enoyl, n-C14:1) + ATP → ADP + H+ + 1,2-ditetradec-7-enoyl-sn-glycerol 3-phosphate | cytoplasm | 2.7.1.107 | Plesiomonas_shigelloides_GN7__.RAST.CDS.1322 | -
diacylglycerol kinase (n-C16:0) | 1,2-Diacyl-sn-glycerol (dihexadecanoyl, n-C16:0) + ATP → ADP + H+ + 1,2-dihexadecanoyl-sn-glycerol 3-phosphate | cytoplasm | 2.7.1.107 | Plesiomonas_shigelloides_GN7__.RAST.CDS.1322 | -
diacylglycerol kinase (n-C16:1) | 1,2-Diacyl-sn-glycerol (dihexadec-9-enoyl, n-C16:1) + ATP → ADP + H+ + 1,2-dihexadec-9-enoyl-sn-glycerol 3-phosphate | cytoplasm | 2.7.1.107 | Plesiomonas_shigelloides_GN7__.RAST.CDS.1322 | -
diacylglycerol kinase (n-C18:0) | 1,2-Diacyl-sn-glycerol (dioctadecanoyl, n-C18:0) + ATP → ADP + H+ + 1,2-dioctadecanoyl-sn-glycerol 3-phosphate | cytoplasm | 2.7.1.107 | Plesiomonas_shigelloides_GN7__.RAST.CDS.1322 | -
diacylglycerol kinase (n-C18:1) | 1,2-Diacyl-sn-glycerol (dioctadec-11-enoyl, n-C18:1) + ATP → ADP + H+ + 1,2-dioctadec-11-enoyl-sn-glycerol 3-phosphate | cytoplasm | 2.7.1.107 | Plesiomonas_shigelloides_GN7__.RAST.CDS.1322 | -
Glycerophosphodiester Phosphodiesterase (Glycerophosphocholine) | sn-Glycero-3-phosphocholine + H2O → Choline + Glycerol 3-phosphate + H+ | cytoplasm | 3.1.4.2, 3.1.4.46 | Plesiomonas_shigelloides_GN7__.RAST.CDS.2016 or Plesiomonas_shigelloides_GN7__.RAST.CDS.3003 or Plesiomonas_shigelloides_GN7__.RAST.CDS.2619 | -
anteisoheptadecanoyl-Diacylglycerol kinase | 1,2-Dianteisoheptadecanoyl-sn-glycerol + ATP → ADP + H+ + 1,2-dianteisoheptadecanoyl-sn-glycerol 3-phosphate (14-methyl-hexadecanoyl, anteiso-C17) | cytoplasm | 2.7.1.107 | Plesiomonas_shigelloides_GN7__.RAST.CDS.1322 | -
anteisopentadecanoyl-Diacylglycerol kinase | 1,2-Dianteisopentadecanoyl-sn-glycerol + ATP → ADP + H+ + 1,2-dianteisopentadecanoyl-sn-glycerol 3-phosphate (12-methyl-tetradecanoyl, anteiso-C15) | cytoplasm | 2.7.1.107 | Plesiomonas_shigelloides_GN7__.RAST.CDS.1322 | -
isoheptadecanoyl-Diacylglycerol kinase | 1,2-Diisoheptadecanoyl-sn-glycerol + ATP → ADP + H+ + 1,2-diisoheptadecanoyl-sn-glycerol 3-phosphate (15-methyl-hexadecanoyl, iso-C17) | cytoplasm | 2.7.1.107 | Plesiomonas_shigelloides_GN7__.RAST.CDS.1322 | -
isohexadecanoyl-Diacylglycerol kinase | 1,2-Diisohexadecanoyl-sn-glycerol + ATP → ADP + H+ + 1,2-diisohexadecanoyl-sn-glycerol 3-phosphate (14-methyl-pentadecanoyl, iso-C16) | cytoplasm | 2.7.1.107 | Plesiomonas_shigelloides_GN7__.RAST.CDS.1322 | -
isopentadecanoyl-Diacylglycerol kinase | 1,2-Diisopentadecanoyl-sn-glycerol + ATP → ADP + H+ + 1,2-diisopentadecanoyl-sn-glycerol 3-phosphate (13-methyl-tetradecanoyl, iso-C15) | cytoplasm | 2.7.1.107 | Plesiomonas_shigelloides_GN7__.RAST.CDS.1322 | -
isotetradecanoyl-Diacylglycerol kinase | 1,2-Diisotetradecanoyl-sn-glycerol + ATP → ADP + H+ + 1,2-diisotetradecanoyl-sn-glycerol 3-phosphate (12-methyl-tridecanoyl, iso-C14) | cytoplasm | 2.7.1.107 | Plesiomonas_shigelloides_GN7__.RAST.CDS.1322 | -
Lysophospholipase L1 (2-acylglycerophosphoethanolamine, n-C12:0) | 1-Acyl-sn-glycero-3-phosphoethanolamine (n-C12:0) + H2O → laurate + sn-Glycero-3-phosphoethanolamine + H+ | cytoplasm | 3.1.1.5 | Plesiomonas_shigelloides_GN7__.RAST.CDS.2623 | -
Glycerophosphodiester phosphodiesterase (Glycerophosphoethanolamine) | sn-Glycero-3-phosphoethanolamine + H2O → Ethanolamine + Glycerol 3-phosphate + H+ | cytoplasm | 3.1.4.46 | Plesiomonas_shigelloides_GN7__.RAST.CDS.3003 or Plesiomonas_shigelloides_GN7__.RAST.CDS.2016 or Plesiomonas_shigelloides_GN7__.RAST.CDS.2619 | -
Lysophospholipase L1 (2-acylglycerophosphoethanolamine, n-C14:0) | 1-Acyl-sn-glycero-3-phosphoethanolamine (n-C14:0) + H2O → sn-Glycero-3-phosphoethanolamine + H+ + tetradecanoate (n-C14:0) | cytoplasm | 3.1.1.5 | Plesiomonas_shigelloides_GN7__.RAST.CDS.2623 | -
Lysophospholipase L1 (2-acylglycerophosphoethanolamine, n-C14:1) | 1-Acyl-sn-glycero-3-phosphoethanolamine (n-C14:1) + H2O → sn-Glycero-3-phosphoethanolamine + H+ + tetradecenoate (n-C14:1) | cytoplasm | 3.1.1.5 | Plesiomonas_shigelloides_GN7__.RAST.CDS.2623 | -
Lysophospholipase L1 (2-acylglycerophosphoethanolamine, n-C16:0) | 1-Acyl-sn-glycero-3-phosphoethanolamine (n-C16:0) + H2O → sn-Glycero-3-phosphoethanolamine + H+ + Hexadecanoate (n-C16:0) | cytoplasm | 3.1.1.5 | Plesiomonas_shigelloides_GN7__.RAST.CDS.2623 | -
Lysophospholipase L1 (2-acylglycerophosphoethanolamine, n-C16:1) | 1-Acyl-sn-glycero-3-phosphoethanolamine (n-C16:1) + H2O → sn-Glycero-3-phosphoethanolamine + H+ + Hexadecenoate (n-C16:1) | cytoplasm | 3.1.1.5 | Plesiomonas_shigelloides_GN7__.RAST.CDS.2623 | -
Lysophospholipase L1 (2-acylglycerophosphoethanolamine, n-C18:0) | 1-Acyl-sn-glycero-3-phosphoethanolamine (n-C18:0) + H2O → sn-Glycero-3-phosphoethanolamine + H+ + octadecanoate (n-C18:0) | cytoplasm | 3.1.1.5 | Plesiomonas_shigelloides_GN7__.RAST.CDS.2623 | -
Lysophospholipase L1 (2-acylglycerophosphoethanolamine, n-C18:1) | 1-Acyl-sn-glycero-3-phosphoethanolamine (n-C18:1) + H2O → sn-Glycero-3-phosphoethanolamine + H+ + octadecenoate (n-C18:1) | cytoplasm | 3.1.1.5 | Plesiomonas_shigelloides_GN7__.RAST.CDS.2623 | -
Lysophospholipase L1 (2-acylglycerophosphoglycerol, n-C12:0) | 1-Acyl-sn-glycero-3-phosphoglycerol (n-C12:0) + H2O → laurate + Glycerophosphoglycerol + H+ | cytoplasm | 3.1.1.5 | Plesiomonas_shigelloides_GN7__.RAST.CDS.2623 | -
Glycerophosphodiester phosphodiesterase (Glycerophosphoglycerol) | Glycerophosphoglycerol + H2O → Glycerol 3-phosphate + Glycerol + H+ | cytoplasm | 3.1.4.46 | Plesiomonas_shigelloides_GN7__.RAST.CDS.3003 or Plesiomonas_shigelloides_GN7__.RAST.CDS.2016 or Plesiomonas_shigelloides_GN7__.RAST.CDS.2619 | -
Lysophospholipase L1 (2-acylglycerophosphoglycerol, n-C14:0) | 1-Acyl-sn-glycero-3-phosphoglycerol (n-C14:0) + H2O → Glycerophosphoglycerol + H+ + tetradecanoate (n-C14:0) | cytoplasm | 3.1.1.5 | Plesiomonas_shigelloides_GN7__.RAST.CDS.2623 | -
Lysophospholipase L1 (2-acylglycerophosphoglycerol, n-C14:1) | 1-Acyl-sn-glycero-3-phosphoglycerol (n-C14:1) + H2O → Glycerophosphoglycerol + H+ + tetradecenoate (n-C14:1) | cytoplasm | 3.1.1.5 | Plesiomonas_shigelloides_GN7__.RAST.CDS.2623 | -
Lysophospholipase L1 (2-acylglycerophosphoglycerol, n-C16:0) | 1-Acyl-sn-glycero-3-phosphoglycerol (n-C16:0) + H2O → Glycerophosphoglycerol + H+ + Hexadecanoate (n-C16:0) | cytoplasm | 3.1.1.5 | Plesiomonas_shigelloides_GN7__.RAST.CDS.2623 | -
Lysophospholipase L1 (2-acylglycerophosphoglycerol, n-C16:1) | 1-Acyl-sn-glycero-3-phosphoglycerol (n-C16:1) + H2O → Glycerophosphoglycerol + H+ + Hexadecenoate (n-C16:1) | cytoplasm | 3.1.1.5 | Plesiomonas_shigelloides_GN7__.RAST.CDS.2623 | -
Lysophospholipase L1 (2-acylglycerophosphoglycerol, n-C18:0) | 1-Acyl-sn-glycero-3-phosphoglycerol (n-C18:0) + H2O → Glycerophosphoglycerol + H+ + octadecanoate (n-C18:0) | cytoplasm | 3.1.1.5 | Plesiomonas_shigelloides_GN7__.RAST.CDS.2623 | -
Lysophospholipase L1 (2-acylglycerophosphoglycerol, n-C18:1) | 1-Acyl-sn-glycero-3-phosphoglycerol (n-C18:1) + H2O → Glycerophosphoglycerol + H+ + octadecenoate (n-C18:1) | cytoplasm | 3.1.1.5 | Plesiomonas_shigelloides_GN7__.RAST.CDS.2623 | -
Lysophospholipase L2 (2-acylglycerophosphotidate, n-C12:0) | 2-dodecanoyl-sn-glycerol 3-phosphate + H2O → laurate + Glycerol 3-phosphate + 2 H+ | cytoplasm | 3.1.1.5 | Plesiomonas_shigelloides_GN7__.RAST.CDS.2623 | -
Lysophospholipase L2 (2-acylglycerophosphotidate, n-C14:0) | 2-tetradecanoyl-sn-glycerol 3-phosphate + H2O → Glycerol 3-phosphate + 2 H+ + tetradecanoate (n-C14:0) | cytoplasm | 3.1.1.5 | Plesiomonas_shigelloides_GN7__.RAST.CDS.2623 | -
Lysophospholipase L2 (2-acylglycerophosphotidate, n-C14:1) | 2-tetradec-7-enoyl-sn-glycerol 3-phosphate + H2O → Glycerol 3-phosphate + 2 H+ + tetradecenoate (n-C14:1) | cytoplasm | 3.1.1.5 | Plesiomonas_shigelloides_GN7__.RAST.CDS.2623 | -
Lysophospholipase L2 (2-acylglycerophosphotidate, n-C16:0) | 2-hexadecanoyl-sn-glycerol 3-phosphate + H2O → Glycerol 3-phosphate + 2 H+ + Hexadecanoate (n-C16:0) | cytoplasm | 3.1.1.5 | Plesiomonas_shigelloides_GN7__.RAST.CDS.2623 | -
Lysophospholipase L2 (2-acylglycerophosphotidate, n-C16:1) | 2-hexadec-9-enoyl-sn-glycerol 3-phosphate + H2O → Glycerol 3-phosphate + 2 H+ + Hexadecenoate (n-C16:1) | cytoplasm | 3.1.1.5 | Plesiomonas_shigelloides_GN7__.RAST.CDS.2623 | -
Lysophospholipase L2 (2-acylglycerophosphotidate, n-C18:0) | 2-octadecanoyl-sn-glycerol 3-phosphate + H2O → Glycerol 3-phosphate + 2 H+ + octadecanoate (n-C18:0) | cytoplasm | 3.1.1.5 | Plesiomonas_shigelloides_GN7__.RAST.CDS.2623 | -
Lysophospholipase L2 (2-acylglycerophosphotidate, n-C18:1) | 2-octadec-11-enoyl-sn-glycerol 3-phosphate + H2O → Glycerol 3-phosphate + 2 H+ + octadecenoate (n-C18:1) | cytoplasm | 3.1.1.5 | Plesiomonas_shigelloides_GN7__.RAST.CDS.2623 | -
Lysophospholipase L2 (2-acylglycerophosphoethanolamine, n-C12:0) | 2-Acyl-sn-glycero-3-phosphoethanolamine (n-C12:0) + H2O → laurate + sn-Glycero-3-phosphoethanolamine + H+ | cytoplasm | 3.1.1.5 | Plesiomonas_shigelloides_GN7__.RAST.CDS.2623 | -
Lysophospholipase L2 (2-acylglycerophosphoethanolamine, n-C14:0) | 2-Acyl-sn-glycero-3-phosphoethanolamine (n-C14:0) + H2O → sn-Glycero-3-phosphoethanolamine + H+ + tetradecanoate (n-C14:0) | cytoplasm | 3.1.1.5 | Plesiomonas_shigelloides_GN7__.RAST.CDS.2623 | -
Lysophospholipase L2 (2-acylglycerophosphoethanolamine, n-C14:1) | 2-Acyl-sn-glycero-3-phosphoethanolamine (n-C14:1) + H2O → sn-Glycero-3-phosphoethanolamine + H+ + tetradecenoate (n-C14:1) | cytoplasm | 3.1.1.5 | Plesiomonas_shigelloides_GN7__.RAST.CDS.2623 | -
Lysophospholipase L2 (2-acylglycerophosphoethanolamine, n-C16:0) | 2-Acyl-sn-glycero-3-phosphoethanolamine (n-C16:0) + H2O → sn-Glycero-3-phosphoethanolamine + H+ + Hexadecanoate (n-C16:0) | cytoplasm | 3.1.1.5 | Plesiomonas_shigelloides_GN7__.RAST.CDS.2623 | -
Lysophospholipase L2 (2-acylglycerophosphoethanolamine, n-C16:1) | 2-Acyl-sn-glycero-3-phosphoethanolamine (n-C16:1) + H2O → sn-Glycero-3-phosphoethanolamine + H+ + Hexadecenoate (n-C16:1) | cytoplasm | 3.1.1.5 | Plesiomonas_shigelloides_GN7__.RAST.CDS.2623 | -
Lysophospholipase L2 (2-acylglycerophosphoethanolamine, n-C18:0) | 2-Acyl-sn-glycero-3-phosphoethanolamine (n-C18:0) + H2O → sn-Glycero-3-phosphoethanolamine + H+ + octadecanoate (n-C18:0) | cytoplasm | 3.1.1.5 | Plesiomonas_shigelloides_GN7__.RAST.CDS.2623 | -
Lysophospholipase L2 (2-acylglycerophosphoethanolamine, n-C18:1) | 2-Acyl-sn-glycero-3-phosphoethanolamine (n-C18:1) + H2O → sn-Glycero-3-phosphoethanolamine + H+ + octadecenoate (n-C18:1) | cytoplasm | 3.1.1.5 | Plesiomonas_shigelloides_GN7__.RAST.CDS.2623 | -
Lysophospholipase L2 (2-acylglycerophosphoglycerol, n-C12:0) | 2-Acyl-sn-glycero-3-phosphoglycerol (n-C12:0) + H2O → laurate + Glycerophosphoglycerol + H+ | cytoplasm | 3.1.1.5 | Plesiomonas_shigelloides_GN7__.RAST.CDS.2623 | -
Lysophospholipase L2 (2-acylglycerophosphoglycerol, n-C14:0) | 2-Acyl-sn-glycero-3-phosphoglycerol (n-C14:0) + H2O → Glycerophosphoglycerol + H+ + tetradecanoate (n-C14:0) | cytoplasm | 3.1.1.5 | Plesiomonas_shigelloides_GN7__.RAST.CDS.2623 | -
Lysophospholipase L2 (2-acylglycerophosphoglycerol, n-C14:1) | 2-Acyl-sn-glycero-3-phosphoglycerol (n-C14:1) + H2O → Glycerophosphoglycerol + H+ + tetradecenoate (n-C14:1) | cytoplasm | 3.1.1.5 | Plesiomonas_shigelloides_GN7__.RAST.CDS.2623 | -
Lysophospholipase L2 (2-acylglycerophosphoglycerol, n-C16:0) | 2-Acyl-sn-glycero-3-phosphoglycerol (n-C16:0) + H2O → Glycerophosphoglycerol + H+ + Hexadecanoate (n-C16:0) | cytoplasm | 3.1.1.5 | Plesiomonas_shigelloides_GN7__.RAST.CDS.2623 | -
Lysophospholipase L2 (2-acylglycerophosphoglycerol, n-C16:1) | 2-Acyl-sn-glycero-3-phosphoglycerol (n-C16:1) + H2O → Glycerophosphoglycerol + H+ + Hexadecenoate (n-C16:1) | cytoplasm | 3.1.1.5 | Plesiomonas_shigelloides_GN7__.RAST.CDS.2623 | -
Lysophospholipase L2 (2-acylglycerophosphoglycerol, n-C18:0) | 2-Acyl-sn-glycero-3-phosphoglycerol (n-C18:0) + H2O → Glycerophosphoglycerol + H+ + octadecanoate (n-C18:0) | cytoplasm | 3.1.1.5 | Plesiomonas_shigelloides_GN7__.RAST.CDS.2623 | -
Lysophospholipase L2 (2-acylglycerophosphoglycerol, n-C18:1) | 2-Acyl-sn-glycero-3-phosphoglycerol (n-C18:1) + H2O → Glycerophosphoglycerol + H+ + octadecenoate (n-C18:1) | cytoplasm | 3.1.1.5 | Plesiomonas_shigelloides_GN7__.RAST.CDS.2623 | -